Pathway: Flagellar assembly - Limosilactobacillus portuensis
KEGG pathway lpor02040
Organism: Limosilactobacillus portuensis (Prokaryotes > Bacteria > Bacilli > Limosilactobacillus)
The steps and any description are KEGG's general ones. This genome's genes are matched to them by orthology.
Class: Cellular Processes > Cell motility

Genes:
PRK60_03920: transporter substrate-binding domain-containing protein [K02424]
PRK60_07870: transporter substrate-binding domain-containing protein [K02424]
rpoD (PRK60_04030): RNA polymerase sigma factor RpoD [K03086]
